EMBL GEMs Corynebacterium urealyticum DSM 7109: Glyoxylate Metabolism
Organism: Corynebacterium urealyticum DSM 7109
3 reactions and 3 genes.
The model file names no subsystems; reactions are grouped by the subsystem or pathway that their identifiers have in BiGG, VMH, KEGG or MetaCyc, so a group may be only a fragment of its pathway.

1. Glycerate kinase, EC 2.7.1.31
   ATP + (R)-Glycerate → 3-Phospho-D-glycerate + ADP + H+  (cytosol)
   Genes: CKV82_RS05995 [WP_041628524_1]

2. Glycolate dehydrogenase (NAD), EC 1.1.1.79
   Glyoxylate + H+ + NADH → Glycolate + NAD+  (cytosol)
   Genes: CKV82_RS06255 [WP_012361032_1] or CKV82_RS06260 [WP_012361033_1]

3. Glycolate dehydrogenase (NADP), EC 1.1.1.79
   Glyoxylate + H+ + NADPH → Glycolate + NADP+  (cytosol)
   Genes: CKV82_RS06255 [WP_012361032_1] or CKV82_RS06260 [WP_012361033_1]